A KEGG organism pathway
Organism: Leptospira gorisiae (Prokaryotes > Bacteria > Spirochaetota > Leptospira)
Genes are placed on KEGG's reference pathway by orthology. The organism may not use every step.
Only part of this genome's gene assignments is listed here.

## Reactions
- D-Glucose => D-Glucose 6-phosphate. ATP + D-Glucose <=> ADP + D-Glucose 6-phosphate (R00299, EC 2.7.1.2). Catalysed by glucokinase: AB3N59_14010.
- D-Glucose 6-phosphate <=> D-Fructose 6-phosphate (R00771, EC 5.3.1.9). Catalysed by glucose-6-phosphate isomerase: AB3N59_15735.

This pathway is Starch and sucrose metabolism - Leptospira gorisiae.
KEGG pathway lgor00500
Class: Metabolism > Carbohydrate metabolism
